Organism: Zea mays CML52
Source: MaizeGDB_E2P2_CML52 E2P2 pathway table (computationally predicted pathway/genome database)

Reaction steps:
1. all-trans-lycopene => δ-carotene (EC 5.5.1.18)
   enzyme: lycopene epsilon-cyclase, encoded by Zm00019ab344690

Genes (1): Zm00019ab344690

The pathway described above is: δ-carotene biosynthesis

Identifier: PWY-5946
Pathway class: C40 Carotenoid Biosynthesis
Linked pathways: all-trans-lycopene -> trans-lycopene biosynthesis II (oxygenic phototrophs and green sulfur bacteria)
Evidence in the reference record: curator inference

Summary (from the reference record of this pathway):
General information: Carotenoids with cyclic ends are integral constituents of plants, algae and cyanobacteria photosynthetic reaction centers. Animals, including humans, cannot synthesize carotenoids, although they are an essential source of retinoids and vitamin A. These isoprenoids pigments are lipid-soluble and are involved in a variety of functions including: protection against photooxidative stress through energy-dissipation of excess light absorbed by the antenna pigments; light-harvest for photosynthesis; the prominent lutein, as well as zeaxanthin, are involved in the reduction of cataract and macular degeneration; others are exploited as coloring agents in flowers and fruits to attract pollinators (and in industry as food colorant) and agents of seed dispersal; finally they are precursors for the plant growth hormone abscisic acid and vitamin A (for a succinct review of the applications of carotenoids, see [PMID 15012246]). Carotenoids are C40 isoprenoids which consist of eight isoprene units and can be divided in two major groups: carotene and xanthophylls. Carotenes are linear or cyclized hydrocarbons such as lycopene, α-carotene and β-carotene. Xanthophylls are oxygenated derivatives (epoxy, keto or hydroxyl groups) of carotenes; for example: lutein, zeaxanthin. The carotenoid composition varies from species to species; the concentration and composition of xanthophylls are affected by light intensity and the accumulation of specific carotenoids in fruit and flower chromoplasts is a highly, developmentally regulated process [PMID 12232210, 8485401]. Important carotenoids variations are observed during fruit ripening (for review, see [PMID 10205893]). Higher plant chloroplasts typically accumulate lutein, β-carotene, violaxanthin and neoxanthin in the thylakoid membrane-bound photosystems [PMID 1885603]. β-Carotene is generally found in the reaction center where it plays a critical photoprotective role by quenching triplet chlorophyll and singlet oxygen, and can undergo rapid degradation during photooxidation. Adjacent to the reaction centers, in the core complex proteins, β-carotene and lutein can be found [PMID 1885603, 8444169]. Finally, the surrounding antenna complexes contain xanthophylls (lutein, violaxanthin and neoxanthin) [PMID 1885603, 8444169]. In the chromoplasts of ripening fruits and flower petals, and in the chloroplasts of senescing leaves, the carotenoids are found in membranes or in oil bodies or other structures within the stroma. This pathway: An important branch-point in the biosynthesis of carotenoids lies in the cyclization of the linear, pink all-trans-lycopene into carotenes with all-β-, all-ε- or mixed β and ε rings. The cyclization reactions are catalyzed by lycopene β- or ε-cyclases. These cyclases all share a conserved amino acid sequence signature and bind dinucleotides such as FAD and NADP [PMID 8837512], but otherwise share little resemblance. A single cyclization reaction by lycopene ε-cyclase results in the formation of δ-carotene. A second cyclization is performed by lycopene β-cyclase, generating α-carotene. A second cyclization by lycopene ε-cyclase is unlikely, as the ε-cyclase does not seem to be able to add a second ε ring to the monocyclic δ-carotene [PMID 8837512]. It has been postulated that the regulation of ε-cyclase, possibly through control of gene expression, determines xanthophylls composition in leaves and other plant tissues, since its products (δ-carotene) is destined to the α-carotene branch [PMID 10205893].
